Organism: Petunia axillaris
Source: MapMan bin assignment (PLAZA 5.0)

Genes assigned to this bin (1):
- Peaxi162Scf00301g00519

MapMan bin: Nucleotide metabolism > purines > catabolism > ureidoglycine aminohydrolase
Identifier: 6.1.5.9
Parent bin: Nucleotide metabolism > purines > catabolism
